Organism: 'Nostoc azollae' 0708. Proteins placed by automatic annotation (unreviewed entries).

Sub-pathway: protoheme from protoporphyrin-IX
Step 1 of 1: protoporphyrin ferrochelatase (EC 4.98.1.1); coproporphyrin ferrochelatase (EC 4.99.1.9). Genes: hemH (Aazo_2095, D7DWW3)
  heme b + 2 H(+) = protoporphyrin IX + Fe(2+) [RHEA:22584]
  Fe-coproporphyrin III + 2 H(+) = coproporphyrin III + Fe(2+) [RHEA:49572]

Not placed at a step:
Member: coproporphyrin ferrochelatase (EC 4.99.1.9). Genes: Aazo_4130 (D7DVZ6)
  Fe-coproporphyrin III + 2 H(+) = coproporphyrin III + Fe(2+) [RHEA:49572]

Pathway: protoheme biosynthesis (porphyrin-containing compound metabolism) in 'Nostoc azollae' 0708.
